Inorganic Ion Transport and Metabolism in Gordonia shandongensis DSM 45094
Subsystem of EMBL GEMs Gordonia shandongensis DSM 45094, a genome-scale metabolic model of Gordonia shandongensis DSM 45094. It holds 25 reactions and 12 genes.
The model file names no subsystems; reactions are grouped by the subsystem or pathway that their identifiers have in BiGG, VMH, KEGG or MetaCyc, so a group may be only a fragment of its pathway.

1. FMNH2-dependent monooxygenase (methanesulfonate), EC 1.14.14.5
   Reduced FMN + Methanesulfonate + O2 => Formaldehyde + FMN + H+ + H2O + Sulfite  (cytosol)

2. Enterochelin transport (secretion periplasm)
   Enterochelin [periplasm] + H+ [periplasm] => H+ [cytosol] + Enterochelin [extracellular space]
   Genes: WP_026919633.1

3. Magnesium (Mg+2) ABC transporter (ubtake, periplasm), EC 3.6.3.2
   ATP [cytosol] + H2O [cytosol] + Magnesium [periplasm] => ADP [cytosol] + H+ [cytosol] + Magnesium [cytosol] + Phosphate [cytosol]
   Genes: WP_026918255.1 or WP_026919513.1

4. Manganese (Mn+2) transport out via proton antiport (periplasm)
   Mn2+ [cytosol] + H+ [periplasm] => H+ [cytosol] + Mn2+ [periplasm]
   Genes: WP_026917534.1 or WP_051198199.1

5. Sodium proton antiporter (H:NA is 2) (periplasm)
   Sodium [cytosol] + 2 H+ [periplasm] => 2 H+ [cytosol] + Sodium [periplasm]
   Genes: WP_084638132.1

6. Sodium transport out via proton antiport (cytoplasm to periplasm)
   Sodium [cytosol] + H+ [periplasm] => H+ [cytosol] + Sodium [periplasm]
   Genes: WP_026917489.1

7. Ammonia reversible transport (periplasm)
   Ammonium [periplasm] <=> Ammonium [cytosol]
   Genes: none (spontaneous)

8. Nitrite transport in via proton symport, reversible (periplasm)
   H+ [periplasm] + Nitrite [periplasm] <=> H+ [cytosol] + Nitrite [cytosol]

9. O2 transport via diffusion (periplasm)
   O2 [periplasm] <=> O2 [cytosol]
   Genes: none (spontaneous)

10. Phosphate reversible transport via symport (periplasm)
   H+ [periplasm] + Phosphate [periplasm] <=> H+ [cytosol] + Phosphate [cytosol]

11. Salmochelin S4 Fe III transport via ABC system periplasm
   ATP [cytosol] + H2O [cytosol] + Salmochelin-S4-Fe-III [periplasm] => ADP [cytosol] + H+ [cytosol] + Phosphate [cytosol] + Salmochelin-S4-Fe-III [cytosol]

12. Salmochelin S4 Fe III reduction Fe III unloading
   Reduced riboflavin + 2 Salmochelin-S4-Fe-III => 2 Fe2+ + 2 H+ + Riboflavin + 2 Salmochelin-S4  (cytosol)

13. Iron (Fe+2) transport out via proton antiport (periplasm)
   Fe2+ [cytosol] + H+ [periplasm] => H+ [cytosol] + Fe2+ [periplasm]
   Genes: WP_051198199.1

14. Iron (II) transport via ABC system (periplasm)
   ATP [cytosol] + H2O [cytosol] + Fe2+ [periplasm] => ADP [cytosol] + Fe2+ [cytosol] + H+ [cytosol] + Phosphate [cytosol]
   Genes: WP_026917302.1 or WP_026918910.1

15. Iron (II) transport in via proton symport (periplasm)
   Fe2+ [periplasm] + H+ [periplasm] => Fe2+ [cytosol] + H+ [cytosol]
   Genes: WP_051198875.1

16. Ferroxidase, EC 1.16.3.1
   4 Fe2+ + 4 H+ + O2 => 4 Fe3+ + 2 H2O  (periplasm)
   Genes: WP_035719311.1

17. Salmochelin S4 transport secretion periplasm
   H+ [periplasm] + Salmochelin-S4 [periplasm] => H+ [cytosol] + Salmochelin-S4 [extracellular space]

18. Cobalt (Co+2) transport out via proton antiport (periplasm)
   Co2+ [cytosol] + H+ [periplasm] => H+ [cytosol] + Co2+ [periplasm]
   Genes: WP_026917534.1 or WP_051198199.1

19. Cobalt transport in via permease (no H+)
   Co2+ [periplasm] => Co2+ [cytosol]

20. Potassium transport in via proton symport (periplasm)
   H+ [periplasm] + Potassium [periplasm] => H+ [cytosol] + Potassium [cytosol]
   Genes: WP_026917169.1

21. Potassium transport out via proton antiport (periplasm)
   Potassium [cytosol] + H+ [periplasm] => H+ [cytosol] + Potassium [periplasm]
   Genes: WP_026917489.1

22. Nickle (Ni+2) transport out via proton antiport (periplasm)
   Nickel [cytosol] + H+ [periplasm] => H+ [cytosol] + Nickel [periplasm]
   Genes: WP_026917534.1 or WP_051198199.1

23. Nickel (+2) transport in via permease (no H+)
   Nickel [periplasm] => Nickel [cytosol]

24. Zinc (Zn+2) transport out via proton antiport (periplasm)
   Zinc [cytosol] + H+ [periplasm] => H+ [cytosol] + Zinc [periplasm]
   Genes: WP_026917534.1 or WP_051198199.1

25. Zinc transport in via permease (no H+)
   Zinc [periplasm] => Zinc [cytosol]